Respiration in Kocuria palustris CD07 3
Subsystem of AGORA2 Kocuria palustris CD07 3, a genome-scale metabolic model of Kocuria palustris CD07 3, version 2.01. It holds 20 reactions and 25 genes.
Reactions are grouped by the subsystem they have in other AGORA2 strains.

- ADP [cytoplasm] + 4 H+ [extracellular] + phosphate [cytoplasm] → ATP [cytoplasm] + H2O [cytoplasm] + 3 H+ [cytoplasm]. ATP synthase (four protons for one ATP) (EC 3.6.3.14), encoded by unknown genes and Kocuria_palustris_CD07_3__.RAST.CDS.805 and unknown gene and Kocuria_palustris_CD07_3__.RAST.CDS.807 and Kocuria_palustris_CD07_3__.RAST.CDS.809 and unknown gene and Kocuria_palustris_CD07_3__.RAST.CDS.806 and Kocuria_palustris_CD07_3__.RAST.CDS.808.
- 2 Ferrocytochrome C + 2 H+ + 0.5 O2 → 2 Ferricytochrome c + H2O in the cytoplasm. cytochrome-c oxidase (2 protons) (EC 1.9.3.1), encoded by Kocuria_palustris_CD07_3__.RAST.CDS.352 or Kocuria_palustris_CD07_3__.RAST.CDS.351 or Kocuria_palustris_CD07_3__.RAST.CDS.2370.
- 2 Ferrocytochrome C [cytoplasm] + 6 H+ [cytoplasm] + 0.5 O2 [cytoplasm] → 2 Ferricytochrome c [cytoplasm] + H2O [cytoplasm] + 4 H+ [extracellular]. cytochrome-c oxidase (H+/e- = 2) (EC 1.9.3.1), encoded by Kocuria_palustris_CD07_3__.RAST.CDS.352 and Kocuria_palustris_CD07_3__.RAST.CDS.351 and unknown gene and Kocuria_palustris_CD07_3__.RAST.CDS.2370.
- 2 H+ [cytoplasm] + 0.5 O2 [cytoplasm] + Ubiquinol-8 [cytoplasm] → H2O [cytoplasm] + 2 H+ [extracellular] + Ubiquinone-8 [cytoplasm]. cytochrome oxidase bd (ubiquinol-8: 2 protons) (EC 1.10.3.14), encoded by (Kocuria_palustris_CD07_3__.RAST.CDS.2324 and Kocuria_palustris_CD07_3__.RAST.CDS.2325) or (Kocuria_palustris_CD07_3__.RAST.CDS.1118 and Kocuria_palustris_CD07_3__.RAST.CDS.2033 and unknown genes and Kocuria_palustris_CD07_3__.RAST.CDS.2368 and unknown gene and Kocuria_palustris_CD07_3__.RAST.CDS.2367 and unknown genes and Kocuria_palustris_CD07_3__.RAST.CDS.2326 and Kocuria_palustris_CD07_3__.RAST.CDS.2326 and unknown genes.
- Reduced FMN + Isethionic acid + O2 → FMN + glycolaldehyde + H2O + H+ + Sulfite in the cytoplasm. FMNH2-dependent monooxygenase (EC 1.14.14.5), encoded by Kocuria_palustris_CD07_3__.RAST.CDS.1312.
- Reduced FMN + methanesulfonate + O2 → formaldehyde + FMN + H2O + H+ + Sulfite in the cytoplasm. FMNH2-dependent monooxygenase (methanesulfonate) (EC 1.14.14.34, 1.14.14.5, 1.14.14.), encoded by Kocuria_palustris_CD07_3__.RAST.CDS.1312.
- ethanesulfonate + Reduced FMN + O2 → Acetaldehyde + FMN + H2O + H+ + Sulfite in the cytoplasm. FMNH2-dependent monooxygenase (ethanesulfonate), encoded by Kocuria_palustris_CD07_3__.RAST.CDS.1312.
- butanesulfonate + Reduced FMN + O2 → Butanal + FMN + H2O + H+ + Sulfite in the cytoplasm. FMNH2-dependent monooxygenase (butanesulfonate) (EC 1.14.14.5), encoded by Kocuria_palustris_CD07_3__.RAST.CDS.1312.
- Reduced FMN + hexanesulfonate + O2 → FMN + H2O + H+ + hexanal + Sulfite in the cytoplasm. FMN-dependent monooxygenase (hexanesulfonate), encoded by Kocuria_palustris_CD07_3__.RAST.CDS.1312.
- Reduced FMN + O2 + sulfoacetate → FMN + glyoxylate + H2O + H+ + Sulfite in the cytoplasm. FMNH2-dependent monooxygenase (sulfoacetate), encoded by Kocuria_palustris_CD07_3__.RAST.CDS.1312.
- Reduced ferredoxin + NADP+ ⇌ Oxidized ferredoxin + H+ + NADPH in the cytoplasm. ferredoxin oxidoreductase (EC 1.18.1.2), encoded by Kocuria_palustris_CD07_3__.RAST.CDS.1981.
- Hydrogen [cytoplasm] + 2 H+ [cytoplasm] + Ubiquinone-8 [cytoplasm] → 2 H+ [extracellular] + Ubiquinol-8 [cytoplasm]. hydrogenase (ubiquinone-8: 2 protons) (EC 1.12.99.6), encoded by unknown genes and Kocuria_palustris_CD07_3__.RAST.CDS.2324 and unknown genes.
- H+ + NADH + Ubiquinone-8 → NAD+ + Ubiquinol-8 in the cytoplasm. NADH dehydrogenase (ubiquinone-8 ) (EC 1.6.5.3), encoded by Kocuria_palustris_CD07_3__.RAST.CDS.1103 or Kocuria_palustris_CD07_3__.RAST.CDS.2451.
- 2-Demethylmenaquinone 8 + H+ + NADH → 2-Demethylmenaquinol 8 + NAD+ in the cytoplasm. NADH dehydrogenase (demethylmenaquinone-8 & 0 protons) (EC 1.6.5.3), encoded by Kocuria_palustris_CD07_3__.RAST.CDS.2451 or Kocuria_palustris_CD07_3__.RAST.CDS.1103.
- 2 H+ [cytoplasm] + Nitrate [cytoplasm] + Ubiquinol-8 [cytoplasm] → H2O [cytoplasm] + 2 H+ [extracellular] + Nitrite [cytoplasm] + Ubiquinone-8 [cytoplasm]. Nitrate reductase (Ubiquinol-8) (EC 1.7.99.4), encoded by Kocuria_palustris_CD07_3__.RAST.CDS.2135 and Kocuria_palustris_CD07_3__.RAST.CDS.2137 and Kocuria_palustris_CD07_3__.RAST.CDS.2138 and Kocuria_palustris_CD07_3__.RAST.CDS.2136.
- 5 H+ + 3 NADH + Nitrite → 2 H2O + 3 NAD+ + Ammonium in the cytoplasm. nitrite Reductase (NADH) (EC 1.7.1.15), encoded by unknown gene and Kocuria_palustris_CD07_3__.RAST.CDS.1569 and Kocuria_palustris_CD07_3__.RAST.CDS.1568.
- 5 H+ + 3 NADPH + Nitrite → 2 H2O + 3 NADP+ + Ammonium in the cytoplasm. Nitrite reductase (NADP) (EC 1.7.1.4), encoded by Kocuria_palustris_CD07_3__.RAST.CDS.1569 or Kocuria_palustris_CD07_3__.RAST.CDS.1568.
- 2 H+ [cytoplasm] + Menaquinol 8 [cytoplasm] + 0.5 O2 [cytoplasm] → H2O [cytoplasm] + 2 H+ [extracellular] + Menaquinone 8 [cytoplasm]. cytochrome oxidase bd (menaquinol-8: 2 protons) (EC 1.10.3.12), encoded by Kocuria_palustris_CD07_3__.RAST.CDS.2367 or Kocuria_palustris_CD07_3__.RAST.CDS.2324 or Kocuria_palustris_CD07_3__.RAST.CDS.2368 or Kocuria_palustris_CD07_3__.RAST.CDS.2325 or Kocuria_palustris_CD07_3__.RAST.CDS.1118 or Kocuria_palustris_CD07_3__.RAST.CDS.2033.
- H+ + Menaquinone 8 + NADH → Menaquinol 8 + NAD+ in the cytoplasm. NADH dehydrogenase (menaquinone-8 & 0 protons) (EC 1.6.5.3), encoded by Kocuria_palustris_CD07_3__.RAST.CDS.1103 or Kocuria_palustris_CD07_3__.RAST.CDS.2451.
- 2 H+ [cytoplasm] + Menaquinol 8 [cytoplasm] + Nitrate [cytoplasm] → H2O [cytoplasm] + 2 H+ [extracellular] + Menaquinone 8 [cytoplasm] + Nitrite [cytoplasm]. Nitrate reductase (Menaquinol-8) (EC 1.7.99.4), encoded by Kocuria_palustris_CD07_3__.RAST.CDS.1569 or (Kocuria_palustris_CD07_3__.RAST.CDS.2138 and Kocuria_palustris_CD07_3__.RAST.CDS.2136 and Kocuria_palustris_CD07_3__.RAST.CDS.2135 and Kocuria_palustris_CD07_3__.RAST.CDS.2137).

Genes: Kocuria_palustris_CD07_3__.RAST.CDS.805, Kocuria_palustris_CD07_3__.RAST.CDS.807, Kocuria_palustris_CD07_3__.RAST.CDS.809, Kocuria_palustris_CD07_3__.RAST.CDS.806, Kocuria_palustris_CD07_3__.RAST.CDS.808, Kocuria_palustris_CD07_3__.RAST.CDS.352, Kocuria_palustris_CD07_3__.RAST.CDS.351, Kocuria_palustris_CD07_3__.RAST.CDS.2370, Kocuria_palustris_CD07_3__.RAST.CDS.2324, Kocuria_palustris_CD07_3__.RAST.CDS.2325, Kocuria_palustris_CD07_3__.RAST.CDS.1118, Kocuria_palustris_CD07_3__.RAST.CDS.2033, Kocuria_palustris_CD07_3__.RAST.CDS.2368, Kocuria_palustris_CD07_3__.RAST.CDS.2367, Kocuria_palustris_CD07_3__.RAST.CDS.2326, Kocuria_palustris_CD07_3__.RAST.CDS.1312, Kocuria_palustris_CD07_3__.RAST.CDS.1981, Kocuria_palustris_CD07_3__.RAST.CDS.1103, Kocuria_palustris_CD07_3__.RAST.CDS.2451, Kocuria_palustris_CD07_3__.RAST.CDS.2135, Kocuria_palustris_CD07_3__.RAST.CDS.2137, Kocuria_palustris_CD07_3__.RAST.CDS.2138, Kocuria_palustris_CD07_3__.RAST.CDS.2136, Kocuria_palustris_CD07_3__.RAST.CDS.1569, Kocuria_palustris_CD07_3__.RAST.CDS.1568